One subsystem of EMBL GEMs Cellulomonas iranensis NBRC 101100 JCM 18110, a genome-scale metabolic model of Cellulomonas iranensis NBRC 101100 JCM 18110: 18 reactions and 28 genes.
The model file names no subsystems; reactions are grouped by the subsystem or pathway that their identifiers have in BiGG, VMH, KEGG or MetaCyc, so a group may be only a fragment of its pathway.

- ATP [cytosol] + H2O [cytosol] + Calcium [extracellular space] -> ADP [cytosol] + Calcium [cytosol] + H+ [cytosol] + Phosphate [cytosol]. Calcium transport via ABC system (EC 3.6.3.8), no gene assigned.
- 2 H+ [cytosol] + 0.5 O2 [cytosol] + Ubiquinol-8 [cytosol] -> H2O [cytosol] + Ubiquinone-8 [cytosol] + 2 H+ [extracellular space]. Cytochrome oxidase bd (ubiquinol-8: 2 protons), encoded by WP_070319434.1 and WP_070320411.1 and WP_070320655.1 and WP_070320656.1.
- Ubiquinone-8 [cytosol] + D-Glucose [periplasm] + H2O [periplasm] -> Ubiquinol-8 [cytosol] + D-Gluconate [periplasm] + H+ [periplasm]. Glucose dehydrogenase (ubiquinone-8 as acceptor) (periplasm), encoded by WP_082740259.1.
- H+ + Nicotinamide adenine dinucleotide - reduced + Ubiquinone-8 -> Nicotinamide adenine dinucleotide + Ubiquinol-8 in the cytosol. NADH dehydrogenase (ubiquinone-8 ), encoded by WP_070318381.1.
- 2-Demethylmenaquinone 8 + H+ + Nicotinamide adenine dinucleotide - reduced -> 2-Demethylmenaquinol 8 + Nicotinamide adenine dinucleotide in the cytosol. NADH dehydrogenase (demethylmenaquinone-8 & 0 protons), encoded by WP_070318381.1.
- H+ + Nicotinamide adenine dinucleotide phosphate - reduced + Ubiquinone-8 -> Nicotinamide adenine dinucleotide phosphate + Ubiquinol-8 in the cytosol. NADPH Quinone Reductase (Ubiquinone-8), encoded by WP_070319924.1.
- Nicotinamide adenine dinucleotide + Nicotinamide adenine dinucleotide phosphate - reduced -> Nicotinamide adenine dinucleotide - reduced + Nicotinamide adenine dinucleotide phosphate in the cytosol. NAD transhydrogenase (EC 1.6.1.3), encoded by WP_046530261.1 and WP_070319699.1.
- H2O + Pyruvate + Ubiquinone-8 -> Acetate + CO2 + Ubiquinol-8 in the cytosol. Pyruvate oxidase, encoded by WP_070320801.1.
- H+ + Nicotinamide adenine dinucleotide phosphate - reduced + Ubiquinone -> Nicotinamide adenine dinucleotide phosphate + Ubiquinol in the cytosol. QRr, encoded by WP_046529369.1.
- Nicotinamide adenine dinucleotide - reduced [cytosol] + Nicotinamide adenine dinucleotide phosphate [cytosol] + 2 H+ [extracellular space] -> 2 H+ [cytosol] + Nicotinamide adenine dinucleotide [cytosol] + Nicotinamide adenine dinucleotide phosphate - reduced [cytosol]. NAD(P) transhydrogenase (EC 1.6.1.1), encoded by WP_046530261.1 and WP_070319699.1.
- Nicotinamide adenine dinucleotide - reduced [cytosol] + Nicotinamide adenine dinucleotide phosphate [cytosol] + 2 H+ [periplasm] -> 2 H+ [cytosol] + Nicotinamide adenine dinucleotide [cytosol] + Nicotinamide adenine dinucleotide phosphate - reduced [cytosol]. NAD(P) transhydrogenase (periplasm) (EC 1.6.1.1), encoded by WP_046530261.1 and WP_070319699.1.
- H+ + Nicotinamide adenine dinucleotide phosphate - reduced + Oxidized thioredoxin -> Nicotinamide adenine dinucleotide phosphate + Reduced thioredoxin in the cytosol. Thioredoxin reductase (NADPH) (EC 1.8.1.9), encoded by WP_046531087.1 or WP_062103346.1 or WP_070319032.1 or WP_070320236.1.
- 2 H+ [cytosol] + 2 Ferricytochrome c [cytosol] + Ubiquinol [cytosol] -> 2 H+ [extracellular space] + 2 Ferrocytochrome c C42H53FeN8O6S2 [cytosol] + Ubiquinone [cytosol]. CYO1a, encoded by WP_046528571.1 and WP_052748227.1 and WP_070320056.1.
- 0.5 O2 + 2 Ferrocytochrome c C42H53FeN8O6S2 -> H2O + 2 Ferricytochrome c in the cytosol. CYO1b, encoded by WP_046528569.1 and WP_046528574.1 and WP_070320055.1 and WP_082739791.1.
- H+ + Menaquinone 8 + Nicotinamide adenine dinucleotide - reduced -> Menaquinol 8 + Nicotinamide adenine dinucleotide in the cytosol. NADH dehydrogenase (menaquinone-8 & 0 protons), encoded by WP_070318381.1 or WP_082131552.1.
- 2 H+ [cytosol] + Menaquinol 8 [cytosol] + Nitrate [cytosol] -> H2O [cytosol] + Menaquinone 8 [cytosol] + Nitrite [cytosol] + 2 H+ [periplasm]. Nitrate reductase (Menaquinol-8) (periplasm), no gene assigned.
- H+ + Menaquinone 8 + Nicotinamide adenine dinucleotide phosphate - reduced -> Menaquinol 8 + Nicotinamide adenine dinucleotide phosphate in the cytosol. NADPH Quinone Reductase (Menaquinone-8), encoded by WP_082131552.1.
- 5 H+ + 3 Nicotinamide adenine dinucleotide - reduced + Nitrite -> 2 H2O + 3 Nicotinamide adenine dinucleotide + Ammonium in the cytosol. Nitrite Reductase (NADH) (EC 1.7.1.4), encoded by (WP_046528315.1 and WP_070319311.1) or (WP_070319310.1 and WP_070319311.1) or (WP_070319106.1 and WP_070319310.1 and WP_070320526.1).

Genes: WP_046528571.1, WP_052748227.1, WP_070320056.1, WP_046528569.1, WP_046528574.1, WP_070320055.1, WP_082739791.1, WP_070319434.1, WP_070320411.1, WP_070320655.1, WP_070320656.1, WP_082740259.1, WP_070318381.1, WP_082131552.1, WP_070319924.1, WP_046530261.1, WP_070319699.1, WP_046528315.1, WP_070319311.1, WP_070319310.1, WP_070319106.1, WP_070320526.1, WP_070320801.1, WP_046529369.1, WP_046531087.1, WP_062103346.1, WP_070319032.1, WP_070320236.1

Subsystem: Oxidative Phosphorylation